Target: Dmd
Organism: Mus musculus (translated from human by orthology)
Evidence: text mining, prediction, high-throughput screens or automatic expansion of pathway diagrams; not curated as such by hand
Identifier: P11531
Protein name: Dystrophin

Text-mined or predicted regulation:
1. Hr induces transcription of Dmd [ExTRI; PMID 16730384]
2. Transcription factors without a cited paper, each regulates transcription of Dmd: Ahr, Arnt, Bcl11a, Cdx2, Cebpg, Eomes, Fosl1, Foxa2, Foxo1, Gata6, Grhl2, Gtf2b, Hmbox1, Hnf1b, Jund, Klf3, Lhx2, Maff, Mafg, Mafk, Meis1, Nanog, Nfic, Nme2, Onecut1, Otx2, Pax8, Pou5f1, Runx3, Setdb1, Six2, Spib, Tead4, Tp53, Tp63, Twist1, Znf143, Znf750 [ReMap, DoRothEA confidence D]; Batf, Cebpb, Junb, Pdx1 [HOCOMOCO, ReMap, DoRothEA confidence C]; Cebpa [HOCOMOCO, PAZAR, DoRothEA confidence C]; Ctcf, E2f4, Gata2, Prdm14, Stat1, Tfap2c [PAZAR, DoRothEA confidence D]; Esrra, Mef2a, Meis2, Tcf7l2 [ARACNe-GTEx, ReMap, DoRothEA confidence C]; Fos, Gata3, Sox2, Tal1 [PAZAR, ReMap, DoRothEA confidence B]; Foxa1 [JASPAR, PAZAR, DoRothEA confidence C]; Hnf4a [JASPAR, PAZAR, ReMap, DoRothEA confidence B]; Mitf, Spi1 [ARACNe-GTEx, PAZAR, DoRothEA confidence D]; Prdm1, Sox11 [JASPAR, ReMap, DoRothEA confidence C]; Tcf7 [HOCOMOCO, JASPAR, ReMap, DoRothEA confidence C]